TRANSCRIPTION_REGULATOR_DDT
Gossypium arboreum, PlantGSEA

DDT Transcription Regulator

Genes (6):
- Cotton_A_17581
- Cotton_A_21093
- Cotton_A_23738
- Cotton_A_23737
- Cotton_A_33387
- Cotton_A_01397
